Murein Recycling in Nitrosomonas aestuarii Nm69
Subsystem of EMBL GEMs Nitrosomonas aestuarii Nm69, a genome-scale metabolic model of Nitrosomonas aestuarii Nm69. It holds 28 reactions and 22 genes.
The model file names no subsystems; reactions are grouped by the subsystem or pathway that their identifiers have in BiGG, VMH, KEGG or MetaCyc, so a group may be only a fragment of its pathway.

1. Murein D,D-endopeptidase (murein5px4p) (periplasm) (MDDEP3pp)
   H2O + Two disacharide linked murein units, pentapeptide crosslinked tetrapeptide (A2pm->D-ala) (middle of chain) => Two linked disacharide pentapeptide and tetrapeptide murein units (uncrosslinked, middle of chain)  (periplasm)
   Genes: WP_090696884.1

2. Murein D,D-endopeptidase (murein4px4px4p) (periplasm) (MDDEP4pp)
   H2O + Three disacharide linked murein units (tetrapeptide crosslinked tetrapeptide (A2pm->D-ala) & tetrapeptide corsslinked tetrapeptide (A2pm->D-ala)) (middle of chain) => Three disacharide linked murein units (tetrapeptide crosslinked tetrapeptide (A2pm->D-ala), one uncrosslinked tetrapaptide) (middle of chain)  (periplasm)
   Genes: WP_090696884.1

3. Murein lytic transglycosylase (murein4px4p4p) (periplasm) (MLTGY4pp)
   Three disacharide linked murein units (tetrapeptide crosslinked tetrapeptide (A2pm->D-ala), one uncrosslinked tetrapaptide) (middle of chain) => N-Acetyl-D-glucosamine(anhydrous)N-Acetylmuramyl-tetrapeptide + Two disacharide linked murein units, tetrapeptide corsslinked tetrapeptide (A2pm->D-ala) (middle of chain)  (periplasm)
   Genes: WP_090696353.1 or WP_090696595.1 or WP_090697329.1 or WP_090698455.1 or WP_090699440.1 or WP_090702443.1

4. N-Acetyl-D-glucosamine(anhydrous)N-Acetylmuramyl-tetrapeptide amidase (periplasm) (AGM4PApp)
   N-Acetyl-D-glucosamine(anhydrous)N-Acetylmuramyl-tetrapeptide + H2O => L-alanine-D-glutamate-meso-2,6-diaminoheptanedioate-D-alanine + N-Acetyl-D-glucosamine(anhydrous)N-Acetylmuramic acid  (periplasm)
   Genes: WP_090698834.1 or WP_090700344.1

5. Tetrapeptide (LalaDgluMdapDala) transport via ABC system (periplasm) (4PEPTabcpp)
   ATP [cytosol] + H2O [cytosol] + L-alanine-D-glutamate-meso-2,6-diaminoheptanedioate-D-alanine [periplasm] => L-alanine-D-glutamate-meso-2,6-diaminoheptanedioate-D-alanine [cytosol] + ADP [cytosol] + H+ [cytosol] + Phosphate [cytosol]

6. UDP-N-acetylmuramate:L-alanyl-gamma-D-glutamyl-meso-diaminopimelate-D-alanine ligase (UM4PL)
   L-alanine-D-glutamate-meso-2,6-diaminoheptanedioate-D-alanine + ATP + UDP-N-acetylmuramate => ADP + H+ + Phosphate + UDP-N-acetylmuramoyl-L-alanyl-D-gamma-glutamyl-meso-2,6-diaminopimelate-D-alanine  (cytosol)
   Genes: WP_090701853.1

7. UDP-N-acetylmuramoyl-L-alanyl-D-gamma-glutamyl-meso-2,6-diaminopimelate-D-alanine L,D-carboxypeptidase (UM4PCP)
   H2O + UDP-N-acetylmuramoyl-L-alanyl-D-gamma-glutamyl-meso-2,6-diaminopimelate-D-alanine => D-Alanine + UDP-N-acetylmuramoyl-L-alanyl-D-gamma-glutamyl-meso-2,6-diaminopimelate  (cytosol)

8. GlcNAc-anhMurNAc transport in via proton symport (periplasm) (AGMt2pp)
   N-Acetyl-D-glucosamine(anhydrous)N-Acetylmuramic acid [periplasm] + H+ [periplasm] => N-Acetyl-D-glucosamine(anhydrous)N-Acetylmuramic acid [cytosol] + H+ [cytosol]
   Genes: WP_090696607.1

9. N-Acetyl-D-glucosamine(anhydrous)N-Acetylmuramyl beta -1,4-N-acetylglucosaminidase (AGMH)
   N-Acetyl-D-glucosamine(anhydrous)N-Acetylmuramic acid + H2O => N-Acetyl-D-glucosamine + 1,6-anhydrous-N-Acetylmuramate  (cytosol)
   Genes: WP_090696572.1 or WP_090697261.1

10. N-acetylglucosamine kinase (ACGAMK), EC 2.7.1.59
   N-Acetyl-D-glucosamine + ATP => N-Acetyl-D-glucosamine 6-phosphate + ADP + H+  (cytosol)

11. 1,6-anhydrous-N-Acetylmuramate kinase (ANHMK)
   1,6-anhydrous-N-Acetylmuramate + ATP + H2O => N-acetylmuramate 6-phosphate + ADP + H+  (cytosol)
   Genes: WP_090697532.1

12. GlcNAc-anhMurNAc tetrapeptide transport in via proton symport (periplasm) (AGM4Pt2pp)
   N-Acetyl-D-glucosamine(anhydrous)N-Acetylmuramyl-tetrapeptide [periplasm] + H+ [periplasm] => N-Acetyl-D-glucosamine(anhydrous)N-Acetylmuramyl-tetrapeptide [cytosol] + H+ [cytosol]
   Genes: WP_090696607.1

13. N-Acetyl-D-glucosamine(anhydrous)N-Acetylmuramyl-tetrapeptide amidase (AGM4PA)
   N-Acetyl-D-glucosamine(anhydrous)N-Acetylmuramyl-tetrapeptide + H2O => L-alanine-D-glutamate-meso-2,6-diaminoheptanedioate-D-alanine + N-Acetyl-D-glucosamine(anhydrous)N-Acetylmuramic acid  (cytosol)
   Genes: WP_090698834.1 or WP_090700675.1

14. N-Acetyl-D-glucosamine(anhydrous)N-Acetylmuramyl-tetrapeptide beta -1,4-N-acetylglucosaminidase (AGM4PH)
   N-Acetyl-D-glucosamine(anhydrous)N-Acetylmuramyl-tetrapeptide + H2O => N-Acetyl-D-glucosamine + 1,6-anhydrous-N-Acetylmuramyl-tetrapeptide  (cytosol)
   Genes: WP_090696572.1 or WP_090697261.1

15. Anhydrous-N-Acetylmuramyl-tetrapeptide amidase (AM4PA)
   1,6-anhydrous-N-Acetylmuramyl-tetrapeptide + H2O => L-alanine-D-glutamate-meso-2,6-diaminoheptanedioate-D-alanine + 1,6-anhydrous-N-Acetylmuramate  (cytosol)
   Genes: WP_090698834.1 or WP_090700675.1

16. Murein D,D-endopeptidase (murein4px4p) (periplasm) (MDDEP1pp)
   H2O + Two disacharide linked murein units, tetrapeptide corsslinked tetrapeptide (A2pm->D-ala) (middle of chain) => Two linked disacharide tetrapeptide murein units (uncrosslinked, middle of chain)  (periplasm)
   Genes: WP_090696884.1

17. Murein lytic transglycosylase (murein4p4p) (periplasm) (MLTGY1pp)
   Two linked disacharide tetrapeptide murein units (uncrosslinked, middle of chain) => 2 N-Acetyl-D-glucosamine(anhydrous)N-Acetylmuramyl-tetrapeptide  (periplasm)
   Genes: WP_090696353.1 or WP_090696595.1 or WP_090697329.1 or WP_090698455.1 or WP_090699440.1 or WP_090702443.1

18. Murein L,D-endopeptidase (murein3px3p) (periplasm) (MLDEP1pp)
   H2O + Two disacharide linked murein units, tripeptide crosslinked tripeptide (A2pm->A2pm) (middle of chain) => Two linked disacharide tripeptide murein units (uncrosslinked, middle of chain)  (periplasm)
   Genes: WP_090696803.1 or WP_090696954.1 or WP_090699216.1 or WP_090700105.1 or WP_090700302.1 or WP_090700518.1 or WP_090702030.1

19. Murein lytic transglycosylase (murein3p3p) (periplasm) (MLTGY3pp)
   Two linked disacharide tripeptide murein units (uncrosslinked, middle of chain) => 2 N-Acetyl-D-glucosamine(anhydrous)N-Acetylmuramyl-tripeptide  (periplasm)
   Genes: WP_090696353.1 or WP_090696595.1 or WP_090697329.1 or WP_090698455.1 or WP_090699440.1 or WP_090702443.1

20. N-Acetyl-D-glucosamine(anhydrous)N-Acetylmuramyl-tripeptide amidase (periplasm) (AGM3PApp)
   N-Acetyl-D-glucosamine(anhydrous)N-Acetylmuramyl-tripeptide + H2O => L-alanine-D-glutamate-meso-2,6-diaminoheptanedioate + N-Acetyl-D-glucosamine(anhydrous)N-Acetylmuramic acid  (periplasm)
   Genes: WP_090698834.1 or WP_090700344.1

21. Tripeptide (LalaDgluMdap) transport via ABC system (periplasm) (3PEPTabcpp)
   ATP [cytosol] + H2O [cytosol] + L-alanine-D-glutamate-meso-2,6-diaminoheptanedioate [periplasm] => L-alanine-D-glutamate-meso-2,6-diaminoheptanedioate [cytosol] + ADP [cytosol] + H+ [cytosol] + Phosphate [cytosol]

22. UDP-N-acetylmuramate:L-alanyl-gamma-D-glutamyl-meso-diaminopimelate ligase (UM3PL)
   L-alanine-D-glutamate-meso-2,6-diaminoheptanedioate + ATP + UDP-N-acetylmuramate => ADP + H+ + Phosphate + UDP-N-acetylmuramoyl-L-alanyl-D-gamma-glutamyl-meso-2,6-diaminopimelate  (cytosol)
   Genes: WP_090701853.1

23. GlcNAc-anhMurNAc tripeptide transport in via proton symport (periplasm) (AGM3Pt2pp)
   N-Acetyl-D-glucosamine(anhydrous)N-Acetylmuramyl-tripeptide [periplasm] + H+ [periplasm] => N-Acetyl-D-glucosamine(anhydrous)N-Acetylmuramyl-tripeptide [cytosol] + H+ [cytosol]
   Genes: WP_090696607.1

24. N-Acetyl-D-glucosamine(anhydrous)N-Acetylmuramyl-tripeptide amidase (AGM3PA)
   N-Acetyl-D-glucosamine(anhydrous)N-Acetylmuramyl-tripeptide + H2O => L-alanine-D-glutamate-meso-2,6-diaminoheptanedioate + N-Acetyl-D-glucosamine(anhydrous)N-Acetylmuramic acid  (cytosol)
   Genes: WP_090698834.1 or WP_090700675.1

25. N-Acetyl-D-glucosamine(anhydrous)N-Acetylmuramyl-tripeptide beta -1,4-N-acetylglucosaminidase (AGM3PH)
   N-Acetyl-D-glucosamine(anhydrous)N-Acetylmuramyl-tripeptide + H2O => N-Acetyl-D-glucosamine + 1,6-anhydrous-N-Acetylmuramyl-tripeptide  (cytosol)
   Genes: WP_090696572.1 or WP_090697261.1

26. Anhydrous-N-Acetylmuramyl-tripeptide amidase (AM3PA)
   1,6-anhydrous-N-Acetylmuramyl-tripeptide + H2O => L-alanine-D-glutamate-meso-2,6-diaminoheptanedioate + 1,6-anhydrous-N-Acetylmuramate  (cytosol)
   Genes: WP_090698834.1 or WP_090700675.1

27. Murein L,D-endopeptidase (murein5px3p) (periplasm) (MLDEP2pp)
   H2O + Two disacharide linked murein units, pentapeptide corsslinked tripeptide (A2pm->A2pm) (middle of chain) => Two linked disacharide pentapeptide and tripeptide murein units (uncrosslinked, middle of chain)  (periplasm)
   Genes: WP_090696803.1 or WP_090696954.1 or WP_090699216.1 or WP_090700105.1 or WP_090700302.1 or WP_090700518.1 or WP_090702030.1

28. Murein lytic transglycosylase (murein4p3p) (periplasm) (MLTGY2pp)
   Two linked disacharide tetrapeptide and tripeptide murein units (uncrosslinked, middle of chain) => N-Acetyl-D-glucosamine(anhydrous)N-Acetylmuramyl-tripeptide + N-Acetyl-D-glucosamine(anhydrous)N-Acetylmuramyl-tetrapeptide  (periplasm)
   Genes: WP_090696353.1 or WP_090696595.1 or WP_090697329.1 or WP_090698455.1 or WP_090699440.1 or WP_090702443.1

Genes: WP_090698834.1, WP_090700675.1, WP_090700344.1, WP_090696572.1, WP_090697261.1, WP_090696607.1, WP_090697532.1, WP_090696884.1, WP_090696803.1, WP_090696954.1, WP_090699216.1, WP_090700105.1, WP_090700302.1, WP_090700518.1, WP_090702030.1, WP_090696353.1, WP_090696595.1, WP_090697329.1, WP_090698455.1, WP_090699440.1, WP_090702443.1, WP_090701853.1